Organism: Haloechinothrix alba. Proteins placed by automatic annotation (unreviewed entries).

Member: phosphogluconate dehydratase (EC 4.2.1.12). Genes: edd (SAMN06265360_11928, A0A238Z4F3)
  6-phospho-D-gluconate = 2-dehydro-3-deoxy-6-phospho-D-gluconate + H2O [RHEA:17277]

Pathway: Entner-Doudoroff pathway (carbohydrate metabolism) in Haloechinothrix alba.
